Organism: Geobacter metallireducens GS-15. Proteins placed by automatic annotation (unreviewed entries).

Member: D-alanine--D-alanine ligase (EC 6.3.2.4). Genes: ddl (Gmet_0415, Q39YL6)
  2 D-alanine + ATP = D-alanyl-D-alanine + ADP + phosphate + H(+) [RHEA:11224]
Member: peptidoglycan glycosyltransferase (EC 2.4.99.28). Genes: Gmet_1671 (Q39V22), rodA (Gmet_0929, Q39X53), mrcA (Gmet_0354, Q39YS7)
  [GlcNAc-(1->4)-Mur2Ac(oyl-L-Ala-gamma-D-Glu-L-Lys-D-Ala-D-Ala)](n)-di-trans,octa-cis-undecaprenyl diphosphate + beta-D-GlcNAc-(1->4)-Mur2Ac(oyl-L-Ala-gamma-D-Glu-L-Lys-D-Ala-D-Ala)-di-trans,octa-cis-undecaprenyl diphosphate = [GlcNAc-(1->4)-Mur2Ac(oyl-L-Ala-gamma-D-Glu-L-Lys-D-Ala-D-Ala)](n+1)-di-trans,octa-cis-undecaprenyl diphosphate + di-trans,octa-cis-undecaprenyl diphosphate + H(+) [RHEA:23708]
Member: UDP-N-acetylmuramoyl-tripeptide--D-alanyl-D-alanine ligase (EC 6.3.2.10). Genes: murF (Gmet_0408, Q39YM3)
  D-alanyl-D-alanine + UDP-N-acetyl-alpha-D-muramoyl-L-alanyl-gamma-D-glutamyl-meso-2,6-diaminopimelate + ATP = UDP-N-acetyl-alpha-D-muramoyl-L-alanyl-gamma-D-glutamyl-meso-2,6-diaminopimeloyl-D-alanyl-D-alanine + ADP + phosphate + H(+) [RHEA:28374]
Other members. Genes: Gmet_3487 (Q39PY2), Gmet_3485 (Q39PY4), Gmet_2980 (Q39RC9), Gmet_2505 (Q39SP7), Gmet_2463 (Q39ST6), mviN (Gmet_2400, Q39SZ9), Gmet_1577 (Q39VB5)

Pathway: peptidoglycan biosynthesis (cell wall biogenesis) in Geobacter metallireducens GS-15.
